MapMan bin: Protein translocation > nucleus > nucleocytoplasmic transport > cargo receptor activities > import karyopherin (SAD2/EMA1)
Species: Arabidopsis thaliana
Database: MapMan bin assignment (PLAZA 5.0)
Identifier: 23.5.1.2.8
Parent bin: Protein translocation > nucleus > nucleocytoplasmic transport > cargo receptor activities

Genes assigned to this bin (2):
- AT3G59020 (ARM repeat superfamily protein)
- SAD2 (ARM repeat superfamily protein)
